FMN biosynthesis in Maribacter orientalis

Class: Cofactor biosynthesis. Proteins placed by automatic annotation (unreviewed entries).

Sub-pathway: FMN from riboflavin (ATP route)
Step 1 of 1: riboflavin kinase (EC 2.7.1.26); FAD synthase (EC 2.7.7.2). Genes: SAMN04488008_104268 (A0A1H7REK3)
  riboflavin + ATP = FMN + ADP + H(+) [RHEA:14357]
  FMN + ATP + H(+) = FAD + diphosphate [RHEA:17237]
